Prostaglandin biosynthesis in Erithacus rubecula

Class: Lipid metabolism. Proteins placed by automatic annotation (unreviewed entries).

Member: prostaglandin-E synthase (EC 5.3.99.3). Genes: Ptges2 (ERIRUB_R12468, A0A7K7GS21)
  prostaglandin H2 = prostaglandin E2 [RHEA:12893]
  prostaglandin H2 = (12S)-hydroxy-(5Z,8E,10E)-heptadecatrienoate + malonaldehyde [RHEA:48644]
Member. Genes: Ptgs1 (ERIRUB_R06427, A0A7K7GXF1)
  (9Z,12Z)-octadecadienoate + AH2 + O2 = (9R)-hydroxy-(10E,12Z)-octadecadienoate + A + H2O [RHEA:75447]
  (9Z,12Z)-octadecadienoate + AH2 + O2 = (9S)-hydroxy-(10E,12Z)-octadecadienoate + A + H2O [RHEA:75459]
  (9Z,12Z)-octadecadienoate + AH2 + O2 = (13S)-hydroxy-(9Z,11E)-octadecadienoate + A + H2O [RHEA:75451]
  (9Z,12Z)-octadecadienoate + AH2 + O2 = (13R)-hydroxy-(9Z,11E)-octadecadienoate + A + H2O [RHEA:75455]
Member. Genes: Ptgs2 (ERIRUB_R02939, A0A7K7GKS9)
  (9Z,12Z)-octadecadienoate + AH2 + O2 = (9S)-hydroxy-(10E,12Z)-octadecadienoate + A + H2O [RHEA:75459]
  (9Z,12Z)-octadecadienoate + AH2 + O2 = (9R)-hydroxy-(10E,12Z)-octadecadienoate + A + H2O [RHEA:75447]
  (9Z,12Z)-octadecadienoate + AH2 + O2 = (13S)-hydroxy-(9Z,11E)-octadecadienoate + A + H2O [RHEA:75451]
  (9Z,12Z)-octadecadienoate + AH2 + O2 = (13R)-hydroxy-(9Z,11E)-octadecadienoate + A + H2O [RHEA:75455]
